Dimethylallyl diphosphate biosynthesis in Litoreibacter ponti

Class: Isoprenoid biosynthesis. Proteins placed by automatic annotation (unreviewed entries).

Sub-pathway: dimethylallyl diphosphate from (2E)-4-hydroxy-3-methylbutenyl diphosphate
Step 1 of 1: 4-hydroxy-3-methylbut-2-enyl diphosphate reductase (EC 1.17.7.4). Genes: ispH (C8N43_1977, A0A2T6BMK1)
  dimethylallyl diphosphate + 2 oxidized [2Fe-2S]-[ferredoxin] + H2O = (2E)-4-hydroxy-3-methylbut-2-enyl diphosphate + 2 reduced [2Fe-2S]-[ferredoxin] + 2 H(+) [RHEA:24825]
  isopentenyl diphosphate + 2 oxidized [2Fe-2S]-[ferredoxin] + H2O = (2E)-4-hydroxy-3-methylbut-2-enyl diphosphate + 2 reduced [2Fe-2S]-[ferredoxin] + 2 H(+) [RHEA:24488]

Sub-pathway: dimethylallyl diphosphate from isopentenyl diphosphate
Step 1 of 1: isopentenyl-diphosphate Delta-isomerase (EC 5.3.3.2). Genes: idi (C8N43_2644, A0A2T6BPG7)
  isopentenyl diphosphate = dimethylallyl diphosphate [RHEA:23284]
